Folate biosynthesis in Candidatus Caccopulliclostridium gallistercoris
Subsystem of SRR22360817_bin.1 (ParkinsonLab/Chicken_microbiome), a genome-scale metabolic model of Candidatus Caccopulliclostridium gallistercoris. It holds 5 reactions.
The model file names no subsystems; reactions are grouped by the subsystem or pathway that their identifiers have in BiGG, VMH, KEGG or MetaCyc, so a group may be only a fragment of its pathway.

1. 7,8-dihydropteroate:L-glutamate ligase (ADP-forming) (rxn01603_c0), EC 6.3.2.12
   ATP + L-Glutamate + Dihydropteroate -> H+ + ADP + Phosphate + Dihydrofolate  (cytosol)

2. Dihydroneopterin monophosphate dephosphorylase (rxn03168_c0), EC 3.6.1.-
   Phosphate + Dihydroneopterin <-> H2O + Dihydroneopterin phosphate  (cytosol)

3. Dihydroneopterin triphosphate pyrophosphatase (rxn03173_c0), EC 3.6.1.-, 3.6.1.67
   H2O + 7,8-Dihydroneopterin 3'-triphosphate -> H+ + PPi + Dihydroneopterin phosphate  (cytosol)

4. PABB (rxn03840_c0)
   NH3 + Chorismate <-> H2O + ADC  (cytosol)

5. 4-amino-4-deoxychorismate pyruvate-lyase (rxn03841_c0), EC 4.1.3.38
   ADC -> H+ + Pyruvate + ABEE  (cytosol)